IMP biosynthesis via salvage pathway in Massiliimalia timonensis

Class: Purine metabolism. Proteins placed by automatic annotation (unreviewed entries).

Sub-pathway: IMP from hypoxanthine
Step 1 of 1: hypoxanthine phosphoribosyltransferase (EC 2.4.2.8). Genes: hpt (H8702_04885, A0A8J6PDE9)
  GMP + diphosphate = guanine + 5-phospho-alpha-D-ribose 1-diphosphate [RHEA:25424]
  IMP + diphosphate = hypoxanthine + 5-phospho-alpha-D-ribose 1-diphosphate [RHEA:17973]
